Organism: Marinitenerispora sediminis. Proteins placed by automatic annotation (unreviewed entries).

Sub-pathway: (R)-pantoate from 3-methyl-2-oxobutanoate
Step 1 of 2: 3-methyl-2-oxobutanoate hydroxymethyltransferase (EC 2.1.2.11). Genes: panB (DEF24_22905, A0A368T031)
  (6R)-5,10-methylene-5,6,7,8-tetrahydrofolate + 3-methyl-2-oxobutanoate + H2O = 2-dehydropantoate + (6S)-5,6,7,8-tetrahydrofolate [RHEA:11824]
Step 2 of 2: 2-dehydropantoate 2-reductase (EC 1.1.1.169). Genes: DEF24_07390 (A0A368T8P2), DEF24_01020 (A0A368TBI4)
  (R)-pantoate + NADP(+) = 2-dehydropantoate + NADPH + H(+) [RHEA:16233]

Sub-pathway: beta-alanine from L-aspartate
Step 1 of 1: aspartate 1-decarboxylase (EC 4.1.1.11). Genes: panD (DEF24_23350, A0A368SZK5)
  L-aspartate + H(+) = beta-alanine + CO2 [RHEA:19497]

Sub-pathway: (R)-pantothenate from (R)-pantoate and beta-alanine
Step 1 of 1: pantoate--beta-alanine ligase (AMP-forming) (EC 6.3.2.1). Genes: panC (DEF24_11715, A0A368T5I4)
  (R)-pantoate + beta-alanine + ATP = (R)-pantothenate + AMP + diphosphate + H(+) [RHEA:10912]

Pathway: (R)-pantothenate biosynthesis (cofactor biosynthesis) in Marinitenerispora sediminis.
